Organism: Spongiactinospora gelatinilytica. Proteins placed by automatic annotation (unreviewed entries).

Sub-pathway: 5-phospho-alpha-D-ribose 1-diphosphate from D-ribose 5-phosphate (route I)
Step 1 of 1: ribose-phosphate diphosphokinase (EC 2.7.6.1). Genes: prs (C1I98_21135, A0A2W2H5S6)
  D-ribose 5-phosphate + ATP = 5-phospho-alpha-D-ribose 1-diphosphate + AMP + H(+) [RHEA:15609]

Pathway: 5-phospho-alpha-D-ribose 1-diphosphate biosynthesis (metabolic intermediate biosynthesis) in Spongiactinospora gelatinilytica.
